Glutathione metabolism - Mesoterricola silvestris
KEGG pathway msil00480
Organism: Mesoterricola silvestris (Prokaryotes > Bacteria > Acidobacteriota > Mesoterricola)
Genes are placed on KEGG's reference pathway by orthology. The organism may not use every step.
Only part of this genome's gene assignments is listed here.
Class: Metabolism > Metabolism of other amino acids

Reactions
  L-Glutamate => gamma-L-Glutamyl-L-cysteine. ATP + L-Glutamate + L-Cysteine <=> ADP + Orthophosphate + gamma-L-Glutamyl-L-cysteine (R00894, EC 6.3.2.2). Catalysed by glutamate---cysteine ligase: METEAL_07450.
  Glutathione => Cys-Gly + L-Glutamate. Glutathione + H2O <=> Cys-Gly + L-Glutamate (R00494, EC 3.4.19.13). Catalysed by gamma-glutamyltranspeptidase / glutathione hydrolase: ggt (METEAL_04490).
  Cys-Gly => Glycine + L-Cysteine. Cys-Gly + H2O <=> L-Cysteine + Glycine (R00899, EC 3.4.11.1). Catalysed by leucyl aminopeptidase: pepA (METEAL_18430).
  Glutathione + L-Amino acid => (5-L-Glutamyl)-L-amino acid + Cys-Gly. Glutathione + L-Amino acid <=> Cys-Gly + (5-L-Glutamyl)-L-amino acid (R01262, EC 2.3.2.2). Catalysed by gamma-glutamyltranspeptidase / glutathione hydrolase: ggt.
  R-S-Glutathione => R-S-Cysteinylglycine + L-Glutamate. R-S-Glutathione + H2O <=> R-S-Cysteinylglycine + L-Glutamate (R03916, EC 2.3.2.2). Catalysed by gamma-glutamyltranspeptidase / glutathione hydrolase: ggt.
  R-S-Cysteinylglycine => S-Substituted L-cysteine + Glycine. R-S-Cysteinylglycine + H2O <=> S-Substituted L-cysteine + Glycine (R04951, EC 3.4.11.1). Catalysed by leucyl aminopeptidase: pepA.
  NADP+ => NADPH. Isocitrate + NADP+ <=> 2-Oxoglutarate + CO2 + NADPH + H+ (R00267, EC 1.1.1.42). Catalysed by isocitrate dehydrogenase: icd (METEAL_20330).
  NADP+ => NADPH. 6-Phospho-D-gluconate + NADP+ <=> D-Ribulose 5-phosphate + CO2 + NADPH + H+ (R01528, EC 1.1.1.44). Catalysed by 6-phosphogluconate dehydrogenase: gnd (METEAL_12930).
  NADP+ => NADPH. beta-D-Glucose 6-phosphate + NADP+ <=> D-Glucono-1,5-lactone 6-phosphate + NADPH + H+ (R02736, EC 1.1.1.363, 1.1.1.49). Catalysed by glucose-6-phosphate 1-dehydrogenase: zwf (METEAL_12950).
